Organism: Pricia antarctica. Proteins placed by automatic annotation (unreviewed entries).

Sub-pathway: 7,8-diaminononanoate from 8-amino-7-oxononanoate (SAM route)
Step 1 of 1: adenosylmethionine--8-amino-7-oxononanoate transaminase (EC 2.6.1.62). Genes: bioA (SAMN05421636_101184, A0A1G6W6K1)
  (8S)-8-amino-7-oxononanoate + S-adenosyl-L-methionine = S-adenosyl-4-methylsulfanyl-2-oxobutanoate + (7R,8S)-7,8-diammoniononanoate [RHEA:16861]

Sub-pathway: biotin from 7,8-diaminononanoate
Step 1 of 2: dethiobiotin synthase (EC 6.3.3.3). Genes: bioD (SAMN05421636_101185, A0A1G6W646)
  (7R,8S)-7,8-diammoniononanoate + CO2 + ATP = (4R,5S)-dethiobiotin + ADP + phosphate + 3 H(+) [RHEA:15805]
Step 2 of 2: biotin synthase (EC 2.8.1.6). Genes: bioB (SAMN05421636_101182, A0A1G6W4F6)
  (4R,5S)-dethiobiotin + (sulfur carrier)-SH + 2 reduced [2Fe-2S]-[ferredoxin] + 2 S-adenosyl-L-methionine = (sulfur carrier)-H + biotin + 2 5'-deoxyadenosine + 2 L-methionine + 2 oxidized [2Fe-2S]-[ferredoxin] [RHEA:22060]

Pathway: biotin biosynthesis (cofactor biosynthesis) in Pricia antarctica.
